MapMan bin: Protein biosynthesis > translation initiation > Pre-Initiation Complex (PIC) module > eIF3 mRNA-to-PIC binding complex > component eIF3g
Species: Glycine max
Database: MapMan bin assignment (MapMan store resource 533)
Identifier: 17.3.1.3.7
Parent bin: Protein biosynthesis > translation initiation > Pre-Initiation Complex (PIC) module > eIF3 mRNA-to-PIC binding complex

Genes assigned to this bin (2):
- LOC100776807 (eukaryotic translation initiation factor 3 subunit G)
- LOC100818725 (eukaryotic translation initiation factor 3 subunit G)
